FMN biosynthesis in Calorimonas adulescens

Class: Cofactor biosynthesis. Proteins placed by automatic annotation (unreviewed entries).

Sub-pathway: FMN from riboflavin (ATP route)
Step 1 of 1: riboflavin kinase (EC 2.7.1.26); FAD synthase (EC 2.7.7.2). Genes: FWJ32_00010 (A0A5D8QJ39)
  riboflavin + ATP = FMN + ADP + H(+) [RHEA:14357]
  FMN + ATP + H(+) = FAD + diphosphate [RHEA:17237]
